Thiamine diphosphate biosynthesis in Geobacter pickeringii

Class: Cofactor biosynthesis. Proteins placed by automatic annotation (unreviewed entries).

Sub-pathway: thiamine phosphate from 4-amino-2-methyl-5-diphosphomethylpyrimidine and 4-methyl-5-(2-phosphoethyl)-thiazole
Step 1 of 1: thiamine phosphate synthase (EC 2.5.1.3). Genes: thiE (GPICK_13520, A0A0B5BI94)
  2-[(2R,5Z)-2-carboxy-4-methylthiazol-5(2H)-ylidene]ethyl phosphate + 4-amino-2-methyl-5-(diphosphooxymethyl)pyrimidine + 2 H(+) = thiamine phosphate + CO2 + diphosphate [RHEA:47844]
  4-methyl-5-(2-phosphooxyethyl)-thiazole + 4-amino-2-methyl-5-(diphosphooxymethyl)pyrimidine + H(+) = thiamine phosphate + diphosphate [RHEA:22328]
  2-(2-carboxy-4-methylthiazol-5-yl)ethyl phosphate + 4-amino-2-methyl-5-(diphosphooxymethyl)pyrimidine + 2 H(+) = thiamine phosphate + CO2 + diphosphate [RHEA:47848]
Step 1 of 1: thiamine phosphate synthase (EC 2.5.1.3). Genes: thiE (GPICK_13385, A0A0B5BIF4)
  2-(2-carboxy-4-methylthiazol-5-yl)ethyl phosphate + 4-amino-2-methyl-5-(diphosphooxymethyl)pyrimidine + 2 H(+) = thiamine phosphate + CO2 + diphosphate [RHEA:47848]
  2-[(2R,5Z)-2-carboxy-4-methylthiazol-5(2H)-ylidene]ethyl phosphate + 4-amino-2-methyl-5-(diphosphooxymethyl)pyrimidine + 2 H(+) = thiamine phosphate + CO2 + diphosphate [RHEA:47844]
  4-methyl-5-(2-phosphooxyethyl)-thiazole + 4-amino-2-methyl-5-(diphosphooxymethyl)pyrimidine + H(+) = thiamine phosphate + diphosphate [RHEA:22328]

Sub-pathway: thiamine diphosphate from thiamine phosphate
Step 1 of 1: thiamine-phosphate kinase (EC 2.7.4.16). Genes: thiL (GPICK_14740, A0A0B5BJ01)
  thiamine phosphate + ATP = thiamine diphosphate + ADP [RHEA:15913]

Not placed at a step:
Member: phosphomethylpyrimidine synthase (EC 4.1.99.17). Genes: thiC (GPICK_13390, A0A0B5BJF9)
  5-amino-1-(5-phospho-beta-D-ribosyl)imidazole + S-adenosyl-L-methionine = 4-amino-2-methyl-5-(phosphooxymethyl)pyrimidine + CO + 5'-deoxyadenosine + formate + L-methionine + 3 H(+) [RHEA:24840]
Member: thiazole synthase (EC 2.8.1.10). Genes: thiG (GPICK_13515, A0A0B5BGE2)
  [ThiS sulfur-carrier protein]-C-terminal-Gly-aminoethanethioate + 2-iminoacetate + 1-deoxy-D-xylulose 5-phosphate = [ThiS sulfur-carrier protein]-C-terminal Gly-Gly + 2-[(2R,5Z)-2-carboxy-4-methylthiazol-5(2H)-ylidene]ethyl phosphate + 2 H2O + H(+) [RHEA:26297]
